Lipopolysaccharide biosynthesis in Candidatus Afipia apatlaquensis

Class: Bacterial outer membrane biogenesis. Proteins placed by automatic annotation (unreviewed entries).

Member: 3-deoxy-8-phosphooctulonate synthase (EC 2.5.1.55). Genes: kdsA (G4V63_04355, A0A7C9RGS5)
  D-arabinose 5-phosphate + phosphoenolpyruvate + H2O = 3-deoxy-alpha-D-manno-2-octulosonate-8-phosphate + phosphate [RHEA:14053]
